# IgSF CAM signaling - Lemur catta (Ring-tailed lemur)
KEGG pathway lcat04517
Organism: Lemur catta (Ring-tailed lemur) (Eukaryotes > Animals > Mammals > Primates)
Derived from the reference map by orthology, which does not show that the pathway is active here.
Class: Environmental Information Processing > Signaling molecules and interaction

Immunoglobulin superfamily cell adhesion molecules (IgSF CAMs) are cell surface proteins that mediate calcium-independent adhesion via their Ig-like domains. These extracellular regions commonly form homophilic interactions with similar molecules on adjacent cells but can also bind heterophilically to various other molecular partners. Their intracellular tails associate with cytoskeletal and adaptor proteins, linking external adhesion events to intracellular signaling. Through these mechanisms, IgSF CAMs play key roles in both normal physiological regulation and disease processes such as cancer development.

## Interactions and regulation (reference wiring, genes placed by orthology)
  Key: -> activation, -| inhibition, => induced expression, =| repressed expression, --- binding, -+- dissociation, ..> indirect effect, -/- lost interaction, ... state change.
  NRCAM --- NRCAM
  NRCAM -> the complex of NRP2 + PLXNA1 group (PLXNA1, PLXNA2, PLXNA3, PLXNA4); ANK2/ANK3; EZR; KCNQ2/KCNQ3
  ANK2/ANK3 --- SPTBN5 group (SPTBN5, SPTBN1, SPTAN1, SPTBN2, 123624311 [SPTBN1_4_5])
  EZR --- ACTB/ACTG1
  F11R --- F11R
  F11R -> AFDN; RAPGEF6 group (RAPGEF6, RAPGEF2, 123638794 [RAPGEF2], 123638804 [RAPGEF2]); the complex of PARD3 + PARD6G/PARD6B/PARD6A + PRKCI; TJP1/TJP2
  RAPGEF6 group -> RAP1A/RAP1B
  AFDN -> RAP1A/RAP1B
  NFASC --- NRCAM
  CNTN1/CNTN2 --- NRCAM
  GLDN --- NRCAM
  NTN1 --- DCC
  DCC -> PTK2; NCK1; PAK1; PLCG1/PLCG2
  PTK2 -> FYN/SRC
  FYN/SRC -> RHOA/123643616 [RHOA]
  PLCG1/PLCG2 -> D-myo-Inositol 1,4,5-trisphosphate
  PAK1 -> CDC42; RAC1
  NCK1 -> CDC42; RAC1
  NTN1 --- the complex of UNC5A group (UNC5A, UNC5D, UNC5C, UNC5B) + DCC
  the complex of UNC5A group + DCC -> PTPN11
  SRC -> the complex of UNC5A group + DCC (phosphorylation)
  PTK2 -> the complex of UNC5A group + DCC (phosphorylation)
  ITGA5/ITGB3 --- F11R
  ITGAL/ITGB2/123630775 [ITGB2] --- F11R
  JAM2/JAM3 --- JAM2
  JAM2 -> the complex of PARD3 + PARD6G/PARD6B/PARD6A + PRKCI; TJP1/TJP2
  ITGA4/ITGB1 --- JAM2
  JAM2/JAM3 --- JAM3
  JAM3 -> the complex of PARD3 + PARD6G/PARD6B/PARD6A + PRKCI; TJP1/TJP2
  CXADR --- JAM3
  ITGAM/ITGB2/123630775 [ITGB2] --- JAM3
  L1CAM --- L1CAM
  L1CAM -> KDR; FGFR1; the complex of NRP1 + PLXNA1 group; ANK2/ANK3; EZR; MAP2
  MAP2 --- TUBAL3 group (TUBAL3, TUBA8, TUBA1C, TUBA4A, TUBB6, TUBB1, TUBB, TUBB4A, TUBB2A, TUBB4B, 123626156 [TUBA], 123626246 [TUBA], 123626964 [TUBA], 123640422 [TUBA], 123640424 [TUBA], 123638179 [TUBB], 123638764 [TUBB])
  CNTN1/CNTN2 --- L1CAM
  GLDN --- NFASC
  NFASC -> ANK2/ANK3; EZR; SCN8A
  123649731 [SLIT1]/123637329 [SLIT2] --- ROBO1/ROBO2
  ROBO1/ROBO2 -> SRGAP3/SRGAP2/SRGAP1; ABL1
  ROBO1/ROBO2 -| AKT2/AKT3/AKT1
  ABL1 -| CTNNB1 (phosphorylation)
  CTNNB1 --- CDH2
  SRGAP3/SRGAP2/SRGAP1 -| CDC42; RHOA/123643616 [RHOA]
  AKT2/AKT3/AKT1 -| GSK3B (phosphorylation)
  GSK3B -| CTNNB1 (phosphorylation)
  ROBO3 -> ROBO1/ROBO2
  ITGB2/123632034 [ITGAX]/123630775 [ITGB2] --- JAM3
  ITGA5/ITGB3 --- JAM3
  IGSF5 --- IGSF5
  IGSF5 -> MAGI1
  JAML/JAM3 --- CXADR
  CXADR -> TJP1; MPDZ; MAGI1; RAPGEF6
  MAGI1 -> RAP1A/RAP1B
  RAPGEF6 -> RAP1A/RAP1B
  CXADR --- CXADR
  NRCAM --- NFASC
  the complex of CNTNAP1 + CNTN1 --- NFASC
  123637329 [SLIT2] --- ROBO2
  ROBO2 -| NCK1
  ROBO2 -> SRGAP3/SRGAP2/SRGAP1
  SRGAP3/SRGAP2/SRGAP1 -| the complex of MYH14 group (MYH14, MYH11, MYH9, MYH10) + MYL9 group (MYL9, MYL6B, MYL6, 123621565 [MYL12], 123621566 [MYL12], 123628100 [MYL12])
  NCK1 -> the complex of WASL + PAK4 group (PAK4, PAK1, PAK2, PAK3, PAK5, 123624155 [PAK6])
  the complex of WASL + PAK4 group -> ACTB/ACTG1
  NPHS1 -> NCK1
  ESAM --- ESAM
  ESAM -> MAGI1
  CLMP --- CLMP
  CLMP -> TJP1
  JAML --- JAML
  CXADR --- JAML
  CNTN1 --- CNTN1
  CNTN1 -> EPB41L3/EPB41L1/EPB41L2; FYN
  EPB41L3/EPB41L1/EPB41L2 --- SPTAN1/SPTBN2
  NFASC --- CNTN1
  L1CAM --- CNTN1
  NRCAM --- CNTN1
  PTPRZ1 --- CNTN1
  CNTN2 --- CNTN2
  CNTN2 -> EPB41L3/EPB41L1/EPB41L2; KCNA1 group (KCNA1, KCNA2, KCNA4, KCNA6); LYN
  CNTNAP1 -> CNTN1
  123637329 [SLIT2] --- the complex of ROBO1 + ROBO4
  the complex of ROBO1 + ROBO4 -> UNC5A group; CDC42; PXN; GIT1
  UNC5A group -| KDR
  GIT1 -| ARF6
  ARF6 -> RAC1
  PXN -| ARF6
  CDC42 -> BAIAP2
  BAIAP2 -> ACTB/ACTG1 (indirect effect)
  SLIT3 --- the complex of ROBO1 + ROBO4
  ITGA4/ITGB1 --- JAML
  PTPRD/PTPRF/PTPRS --- PTPRD/PTPRF/PTPRS
  PTPRD/PTPRF/PTPRS -> PPFIA3 group (PPFIA3, PPFIA4, PPFIA2, PPFIA1); CASKIN1/CASKIN2; TRIO
  PPFIA3 group -> ERC1; RIMS1; GIT1; GRIP2/GRIP1
  TRIO -> RHOA/123643616 [RHOA]; RAC1
  LRFN5/LRFN4 --- PTPRD/PTPRF/PTPRS
  LRRC4B --- PTPRD/PTPRF/PTPRS
  LRRC4C --- PTPRF
  NCAM1/NCAM2 --- CNTN2
  L1CAM --- CNTN2
  NRCAM --- CNTN2
  APP --- CNTN2
  PTPRZ1 --- CNTN2
  CNTNAP2 -> CNTN2
  NPHS1 --- NPHS1; KIRREL2/KIRREL1/KIRREL3
  KIRREL2/KIRREL1/KIRREL3 -> CD2AP; TJP1; NCK1/NCK2; the complex of PARD3 + PARD6G/PARD6B/PARD6A + PRKCI
  NCK1/NCK2 -> WASL (indirect effect)
  WASL -> ARPC5 group (ARPC5, ARPC5L, ARPC4, ARPC3, ARPC1B, ARPC1A, ACTR3, ACTR3B, ACTR2, ARPC2, 123636875 [ARPC3]) (indirect effect)
  ARPC5 group -> ACTB/ACTG1
  TJP1 -> MAGI1/MAGI2 (indirect effect)
  MAGI1/MAGI2 -> ACTB/ACTG1
  CD2AP -> NPHS2 (indirect effect)
  NPHS2 -> TRPC6; ACTB/ACTG1
  NPHS1 -> CD2AP; TJP1; NCK1/NCK2; the complex of PARD3 + PARD6G/PARD6B/PARD6A + PRKCI
  KIRREL2/KIRREL1/KIRREL3 --- NPHS1; KIRREL2/KIRREL1/KIRREL3
  NTRK3 --- PTPRS
  PTPRS -> CTNNB1 (dephosphorylation)
  CTNNB1 --- CDH1
  LRRTM4 --- PTPRS
  SLITRK1 group (SLITRK1, SLITRK4, SLITRK5, SLITRK6, SLITRK2) --- PTPRS
  IL1RAPL2 --- PTPRD
  PTPRD -> MTSS2/MTSS1
  IL1RAP --- PTPRD
  NLGN4X group (NLGN4X, NLGN3, NLGN1, NLGN2) --- PTPRD
  MPZ --- MPZ
  MPZ -> PMP2; PMP22; MBP
  FGA/FGB/FGG --- ICAM1
  ICAM1 -> PRKCA/PRKCB/PRKCG (indirect effect) via Calcium cation
  ICAM1 -> RHOA/RAC1/123643616 [RHOA] (indirect effect)
  ICAM1 -> MSN/RDX/EZR; ACTN4/ACTN1
  RHOA/RAC1/123643616 [RHOA] -> PTK2; BCAR1; PXN; MYLK2 group (MYLK2, MYLK3, MYLK, MYLK4) (indirect effect)
  RHOA/RAC1/123643616 [RHOA] -> MSN/RDX/EZR; ACTN4/ACTN1
  ACTN4/ACTN1 --- ACTB/ACTG1
  MSN/RDX/EZR --- ACTB/ACTG1
  PRKCA/PRKCB/PRKCG -> MAPK14 group (MAPK14, MAPK13, MAPK12, MAPK11); MAPK9/MAPK10/MAPK8; MAPK1/MAPK3 (indirect effect)
  ITGAM/ITGB2/123630775 [ITGB2] --- ICAM1; ICAM2
  ICAM2 -> MSN/RDX/EZR; ACTN4/ACTN1
  ITGAL/ITGB2/123630775 [ITGB2] --- ICAM1; ICAM2; ICAM3
  ICAM3 -> MSN/RDX/EZR; ACTN4/ACTN1
  SLITRK1/SLITRK3/SLITRK2 --- PTPRD
  NECTIN3/NECTIN1/NECTIN4 --- NECTIN1
  NECTIN1 -> AFDN
  AFDN -> LMO7; SSX2IP; ACTN4/ACTN1; SORBS1; VCL; CDC42
  SSX2IP -> ACTB/ACTG1
  LMO7 -> ACTB/ACTG1
  ACTN4/ACTN1 -> ACTB/ACTG1
  CDC42 -> IQGAP1 (indirect effect)
  RAP1A/RAP1B -> IQGAP1 (indirect effect)
  SORBS1 -> ACTB/ACTG1
  VCL -> ACTB/ACTG1
  CD96 --- NECTIN1
  NECTIN3/NECTIN2 --- NECTIN2
  NECTIN2 -> AFDN
  TIGIT --- NECTIN2
  GD1b/D-Galactosyl-N-acetyl-D-galactosaminyl-(N-acetylneuraminyl)-D-galactosyl-D-glucosylceramide/N-Acetylneuraminyl-D-galactosyl-N-acetyl-D-galactosaminyl-(N-acetylneuraminyl)-D-galactosyl-D-glucosylceramide --- MAG
  MAG -> TUBAL3 group; DYNLL2/DYNLL1
  123635417 [CLEC4L_M]/123635437 [CLEC4L_M] --- ICAM2; ICAM3
  SLAMF1 --- SLAMF1
  SLAMF1 -> SH2D1A; SH2D1B; PTPN6/PTPN11; INPP5D; CSK
  SH2D1A -> FYN/LCK
  FYN/LCK -> PRKCQ; INPP5D (phosphorylation)
  INPP5D -> DOK1/DOK2 (indirect effect)
  DOK1/DOK2 -> RASA1 (indirect effect)
  SH2D1B -> FYN
  FYN -> PLCG1/PLCG2 (phosphorylation)
  PLCG1/PLCG2 -> Calcium cation (indirect effect)
  PLCG1/PLCG2 -> MAPK1/MAPK3 (indirect effect)
  CD244 --- CD48
  CD48 -> SH2D1A; SH2D1B; PTPN6/PTPN11; INPP5D; CSK
  CD226 --- NECTIN2
  NECTIN3 group (NECTIN3, PVR, NECTIN1, NECTIN2, NECTIN4) --- NECTIN3
  NECTIN3 -> AFDN
  TIGIT --- NECTIN3
  NECTIN1/NECTIN4 --- NECTIN4
  NECTIN4 -> AFDN
  CADM4 group (CADM4, CADM1, CADM2, CADM3, NECTIN1) --- CADM3
  CADM3 -> MPP3/PALS2; EPB41L3/EPB41L1/EPB41L2
  MPP3/PALS2 -> ACTB/ACTG1 (indirect effect)
  EPB41L3/EPB41L1/EPB41L2 -> ACTB/ACTG1 (indirect effect)
  CADM1 group (CADM1, CADM2, NECTIN3, CADM3) --- CADM1
  CADM1 -> MPP3/PALS2; EPB41L3/EPB41L1/EPB41L2
  CD2 --- CD48
  LY9 --- LY9
  LY9 -> SH2D1A; SH2D1B; PTPN6/PTPN11; INPP5D; CSK
  CD48 --- CD244
  CD244 -> SH2D1A; SH2D1B; PTPN6/PTPN11; INPP5D; CSK
  CD84 --- CD84
  CD84 -> SH2D1A; SH2D1B; PTPN6/PTPN11; INPP5D; CSK
  SLAMF6 --- SLAMF6
  SLAMF6 -> SH2D1A; SH2D1B; PTPN6/PTPN11; INPP5D; CSK
  SLAMF7 --- SLAMF7
  SLAMF7 -> SH2D1A; SH2D1B; PTPN6/PTPN11; INPP5D; CSK
  CRTAM --- CADM1
  PVR/NECTIN2 --- CD226
  CD226 -> the complex of ITGAL/ITGB2/123630775 [ITGB2] + FYN; GRB2
  GRB2 -> LCP2
  GRB2 -> PIK3R2 group (PIK3R2, PIK3R1, PIK3CB, PIK3CA, PIK3CD, 123634187 [PIK3R1_2_3]) (indirect effect)
  PIK3R2 group -> AKT2/AKT3/AKT1 (indirect effect)
  AKT2/AKT3/AKT1 -| FOXO1 (phosphorylation)
  LCP2 -> VAV3/VAV1/VAV2 (indirect effect)
  VAV3/VAV1/VAV2 -> PLCG1/PLCG2 (indirect effect)
  CD80 --- CD28
  CD28 -> PIK3R2 group; GRB2
  PIK3R2 group -> PDPK1 (indirect effect)
  PDPK1 -> AKT2/AKT3/AKT1 (indirect effect)
  CD86 --- CD28
  NECTIN3/PVR/NECTIN2 --- TIGIT
  TIGIT -> GRB2
  GRB2 -> INPP5D
  INPP5D -| MAP2K1/MAP2K2; PIK3R2 group; TRAF6 (indirect effect)
  PVR/NECTIN1 --- CD96
  CD96 -> GRB2

## Genes
  GIT1 (123620245): ARF GTPase-activating protein GIT1 isoform X1 [K05737]
  DYNLL2 (123620440): dynein light chain 2, cytoplasmic [K10418]
  ICAM2 (123620522): intercellular adhesion molecule 2 [K06523]
  ITGB3 (123620572): integrin beta-3 isoform X1 [K06493]
  CNTNAP1 (123620974): contactin-associated protein 1 [K07379]
  MPP3 (123621008): MAGUK p55 subfamily member 3 isoform X1 [K24049]
  PRKCA (123621118): protein kinase C alpha type isoform X1 [K02677; EC 2.7.11.13]
  PMP22 (123621260): peripheral myelin protein 22 [K19289]
  CDH2 (123621478): cadherin-2 [K06736]
  123621565: myosin regulatory light polypeptide 9 [K12757]
  123621566: myosin regulatory light chain 12B [K12757]
  CABLES1 (123621616): CDK5 and ABL1 enzyme substrate 1 isoform X1 [K28621]
  CD226 (123621640): CD226 antigen isoform X1 [K06567]
  PARD6G (123621670): partitioning defective 6 homolog gamma [K06093]
  MBP (123621771): myelin basic protein isoform X1 [K17269]
  MAPK9 (123621799): mitogen-activated protein kinase 9 isoform X1 [K04440; EC 2.7.11.24]
  TUBB6 (123621824): tubulin beta-6 chain [K07375]
  EPB41L3 (123621892): band 4.1-like protein 3 isoform X1 [K23961]
  DCC (123621959): netrin receptor DCC [K06765]
  PAK5 (123622277): serine/threonine-protein kinase PAK 5 [K05736; EC 2.7.11.1]
  TUBB1 (123622324): tubulin beta-1 chain [K07375]
  SRC (123622361): proto-oncogene tyrosine-protein kinase Src [K05704; EC 2.7.10.2]
  MYL9 (123622378): myosin regulatory light polypeptide 9 [K12755]
  EPB41L1 (123622382): band 4.1-like protein 1 isoform X1 [K23961]
  PARD6B (123622725): partitioning defective 6 homolog beta [K06093]
  PLCG1 (123622735): 1-phosphatidylinositol 4,5-bisphosphate phosphodiesterase gamma-1 isoform X1 [K01116; EC 3.1.4.11]
  CABLES2 (123622754): CDK5 and ABL1 enzyme substrate 2 [K28621]
  KCNQ2 (123622772): potassium voltage-gated channel subfamily KQT member 2 isoform X1 [K04927]
  MYLK2 (123622844): myosin light chain kinase 2, skeletal/cardiac muscle [K00907; EC 2.7.11.18]
  TUBAL3 (123623040): LOW QUALITY PROTEIN: tubulin alpha chain-like 3 [K07374]
  ARPC4 (123623074): actin-related protein 2/3 complex subunit 4 isoform X1 [K05755]
  RHOA (123623278): transforming protein RhoA [K04513]
  SRGAP3 (123623374): SLIT-ROBO Rho GTPase-activating protein 3 [K07526]
  UNC5A (123623474): netrin receptor UNC5A [K07521]
  CTNNB1 (123623521): catenin beta-1 [K02105]
  MAGI1 (123623594): membrane-associated guanylate kinase, WW and PDZ domain-containing protein 1 isoform X1 [K05631]
  LRRC4B (123623774): leucine-rich repeat-containing protein 4B [K16360]
  MYH14 (123623787): myosin-14 isoform X1 [K10352]
  PPFIA3 (123623836): liprin-alpha-3 [K26226]
  NECTIN2 (123623981): nectin-2 isoform X1 [K06531]
  PVR (123623988): poliovirus receptor [K06539]
  CADM4 (123624017): cell adhesion molecule 4 [K06783]
  123624155: serine/threonine-protein kinase PAK 6 [K05735; EC 2.7.11.1]
  KIRREL2 (123624233): kin of IRRE-like protein 2 [K25874]
  123624311: spectrin beta, non-erythrocytic 1/4/5 [K06115]
  AKT2 (123624322): RAC-beta serine/threonine-protein kinase isoform X1 [K04456; EC 2.7.11.1]
  PAK4 (123624353): serine/threonine-protein kinase PAK 4 isoform X1 [K05734; EC 2.7.11.1]
  ACTN4 (123624368): alpha-actinin-4 isoform X1 [K05699]
  CSK (123624393): tyrosine-protein kinase CSK [K05728; EC 2.7.10.4]
  NPHS1 (123624453): nephrin isoform X1 [K24496]
  MAG (123624484): myelin-associated glycoprotein isoform X1 [K06771]
  PRKCG (123624654): LOW QUALITY PROTEIN: protein kinase C gamma type [K19663; EC 2.7.11.13]
  KDR (123624844): vascular endothelial growth factor receptor 2 isoform X1 [K05098; EC 2.7.10.1]
  MYLK3 (123625139): myosin light chain kinase 3 isoform X1 [K00907; EC 2.7.11.18]
  CDH1 (123625167): cadherin-1 [K05689]
  PARD6A (123625220): partitioning defective 6 homolog alpha isoform X1 [K06093]
  BCAR1 (123625428): breast cancer anti-estrogen resistance protein 1 isoform X1 [K05726]
  MTSS2 (123625454): protein MTSS 2 isoform X1 [K20128]
  PLCG2 (123625473): 1-phosphatidylinositol 4,5-bisphosphate phosphodiesterase gamma-2 [K05859; EC 3.1.4.11]
  DYNLL1 (123625927): dynein light chain 1, cytoplasmic [K10418]
  PXN (123625938): paxillin isoform X1 [K05760]
  GRIP2 (123625991): glutamate receptor-interacting protein 2 [K20251]
  PLXNA1 (123625996): plexin-A1 [K06820]
  PTPN11 (123626029): tyrosine-protein phosphatase non-receptor type 11 isoform X1 [K07293; EC 3.1.3.48]
  ARPC3 (123626065): actin-related protein 2/3 complex subunit 3 [K05756]
  123626156: tubulin alpha-3 chain isoform X1 [K07374]
  MAPK1 (123626228): mitogen-activated protein kinase 1 [K04371; EC 2.7.11.24]
  123626246: tubulin alpha-3 chain-like [K07374]
  DOK2 (123626406): docking protein 2 isoform X1 [K20234]
  UNC5D (123626413): netrin receptor UNC5D [K07521]
  PARD3 (123626590): partitioning defective 3 homolog isoform X1 [K04237]
  NRP1 (123626667): neuropilin-1 isoform X1 [K06724]
  FGFR1 (123626670): fibroblast growth factor receptor 1 isoform X1 [K04362; EC 2.7.10.1]
  ITGB1 (123626683): integrin beta-1 isoform X1 [K05719]
  PLXNA2 (123626895): plexin-A2 [K06820]
  PRKCQ (123626955): protein kinase C theta type isoform X1 [K18052; EC 2.7.11.13]
  123626964: tubulin alpha-8 chain-like [K07374]
  PPFIA4 (123626972): liprin-alpha-4 [K26226]
  NFASC (123627007): neurofascin [K06757]
  CNTN2 (123627008): contactin-2 [K06760]
  ARPC5 (123627032): actin-related protein 2/3 complex subunit 5 [K05754]
  SRGAP2 (123627125): SLIT-ROBO Rho GTPase-activating protein 2 isoform X1 [K07526]
  UNC5C (123627266): netrin receptor UNC5C isoform X1 [K07521]
  MAPK10 (123627295): mitogen-activated protein kinase 10 isoform X1 [K04440; EC 2.7.11.24]
  AKT3 (123627566): RAC-gamma serine/threonine-protein kinase isoform X1 [K04456; EC 2.7.11.1]
  ANK2 (123627770): ankyrin-2 isoform X1 [K09255]
  IL1RAPL2 (123627977): X-linked interleukin-1 receptor accessory protein-like 2 [K05170]
  SLITRK4 (123628059): SLIT and NTRK-like protein 4 [K25835]
  123628100: myosin regulatory light polypeptide 9-like [K12757]
  NLGN4X (123628412): neuroligin-4, X-linked [K07378]
  L1CAM (123628465): neural cell adhesion molecule L1 isoform X1 [K06550]
  PLXNA3 (123628490): plexin-A3 isoform X1 [K06820]
  MSN (123628595): moesin [K05763]
  NLGN3 (123628742): neuroligin-3 isoform X1 [K07378]
  PAK3 (123628850): serine/threonine-protein kinase PAK 3 isoform X1 [K05733; EC 2.7.11.1]
  SH2D1A (123628877): SH2 domain-containing protein 1A isoform X1 [K07990]
  SLITRK2 (123628901): SLIT and NTRK-like protein 2 [K25833]
  NCK1 (123629487): cytoplasmic protein NCK1 isoform X1 [K07365]
  PIK3CB (123629856): phosphatidylinositol 4,5-bisphosphate 3-kinase catalytic subunit beta isoform isoform X1 [K00922; EC 2.7.1.153]
  PRKCI (123630254): protein kinase C iota type [K06069; EC 2.7.11.13]
  NLGN1 (123630271): neuroligin-1 isoform X1 [K07378]
  PIK3CA (123630278): phosphatidylinositol 4,5-bisphosphate 3-kinase catalytic subunit alpha isoform [K00922; EC 2.7.1.153]
  IL1RAP (123630388): interleukin-1 receptor accessory protein isoform X1 [K04723]
  PAK2 (123630427): serine/threonine-protein kinase PAK 2 [K04410; EC 2.7.11.1]
  MYLK (123630468): myosin light chain kinase, smooth muscle isoform X1 [K00907; EC 2.7.11.18]
  CD86 (123630490): T-lymphocyte activation antigen CD86 isoform X1 [K05413]
  GSK3B (123630505): glycogen synthase kinase-3 beta isoform X1 [K03083; EC 2.7.11.26]
  CD80 (123630513): T-lymphocyte activation antigen CD80 isoform X1 [K05412]
  CD96 (123630560): LOW QUALITY PROTEIN: T-cell surface protein tactile [K06517]
  NECTIN3 (123630561): nectin-3 isoform X1 [K06592]
  ROBO1 (123630634): roundabout homolog 1 [K06753]
  ROBO2 (123630635): roundabout homolog 2 isoform X1 [K06754]
  CXADR (123630649): coxsackievirus and adenovirus receptor isoform X1 [K06788]
  JAM2 (123630656): junctional adhesion molecule B [K06735]
  APP (123630660): LOW QUALITY PROTEIN: amyloid-beta precursor protein [K04520]
  IGSF5 (123630752): immunoglobulin superfamily member 5 isoform X1 [K06786]
  123630775: LOW QUALITY PROTEIN: integrin beta-2-like [K06464]
  ITGB2 (123630818): integrin beta-2 [K06464]
  CASKIN1 (123631372): caskin-1 [K21952]
  PDPK1 (123631504): 3-phosphoinositide-dependent protein kinase 1 [K06276; EC 2.7.11.1]
  ACTB (123631525): actin, cytoplasmic 1 [K05692]
  RAC1 (123631548): ras-related C3 botulinum toxin substrate 1 [K04392]
  ARPC1B (123631571): actin-related protein 2/3 complex subunit 1B [K05757]
  ARPC1A (123631573): actin-related protein 2/3 complex subunit 1A [K05757]
  MAP2K1 (123631625): dual specificity mitogen-activated protein kinase kinase 1 [K04368; EC 2.7.12.2]
  TUBB (123631697): tubulin beta chain [K07375]
  123632034: LOW QUALITY PROTEIN: integrin alpha-X-like [K06462]
  MYH11 (123632413): myosin-11 isoform X1 [K10352]
  PRKCB (123632490): protein kinase C beta type isoform X1 [K19662; EC 2.7.11.13]
  ITGAM (123632686): integrin alpha-M isoform X1 [K06461]
  ITGAL (123632733): integrin alpha-L isoform X1 [K05718]
  MAPK3 (123632778): mitogen-activated protein kinase 3 isoform X1 [K04371; EC 2.7.11.24]
  MAPK14 (123632869): mitogen-activated protein kinase 14 isoform X1 [K04441; EC 2.7.11.24]
  MAPK13 (123632871): mitogen-activated protein kinase 13 [K04441; EC 2.7.11.24]
  CD2AP (123632925): CD2-associated protein isoform X1 [K13738]
  RIMS1 (123632992): regulating synaptic membrane exocytosis protein 1 isoform X1 [K15291]
  FYN (123633175): tyrosine-protein kinase Fyn isoform X1 [K05703; EC 2.7.10.2]
  EPB41L2 (123633257): band 4.1-like protein 2 isoform X1 [K23961]
  EZR (123633419): ezrin isoform X1 [K08007]
  SPTBN5 (123633442): LOW QUALITY PROTEIN: spectrin beta chain, non-erythrocytic 5 [K06115]
  AFDN (123633458): LOW QUALITY PROTEIN: afadin [K05702]
  MAP2K2 (123633879): dual specificity mitogen-activated protein kinase kinase 2 [K04369; EC 2.7.12.2]
  ICAM1 (123634153): intercellular adhesion molecule 1 [K06490]
  123634187: phosphatidylinositol 3-kinase regulatory subunit gamma [K02649]
  ICAM3 (123634195): intercellular adhesion molecule 3 [K06486]
  PTPRF (123634243): receptor-type tyrosine-protein phosphatase F isoform X1 [K05695; EC 3.1.3.48]
  PIK3CD (123634506): phosphatidylinositol 4,5-bisphosphate 3-kinase catalytic subunit delta isoform [K00922; EC 2.7.1.153]
  SLAMF7 (123634654): SLAM family member 7 isoform X1 [K06733]
  MPZ (123634657): myelin protein P0 [K06770]
  VAV3 (123634968): guanine nucleotide exchange factor VAV3 [K05730]
  KCNA2 (123635023): potassium voltage-gated channel subfamily A member 2 [K04875]
  RAP1A (123635037): ras-related protein Rap-1A [K04353]
  CD2 (123635102): T-cell surface antigen CD2 isoform X1 [K06449]
  KIRREL1 (123635144): kin of IRRE-like protein 1 isoform X1 [K25874]
  CADM3 (123635160): cell adhesion molecule 3 [K06780]
  SLAMF6 (123635195): SLAM family member 6 isoform X1 [K16852]
  CD84 (123635196): SLAM family member 5 isoform X1 [K06511]
  SLAMF1 (123635197): signaling lymphocytic activation molecule isoform X1 [K06536]
  CD48 (123635198): CD48 antigen isoform X1 [K06479]
  LY9 (123635199): LOW QUALITY PROTEIN: T-lymphocyte surface antigen Ly-9 [K06570]
  CD244 (123635200): natural killer cell receptor 2B4 isoform X1 [K06582]
  F11R (123635203): junctional adhesion molecule A [K06089]
  NECTIN4 (123635208): nectin-4 isoform X1 [K06593]
  SH2D1B (123635238): SH2 domain-containing protein 1B [K07989]
  NPHS2 (123635254): podocin isoform X1 [K18268]
  123635417: CD209 antigen-like protein 2 isoform X1 [K06563]
  123635437: LOW QUALITY PROTEIN: CD209 antigen-like [K06563]
  SSX2IP (123635467): synovial sarcoma, X breakpoint 2 interacting protein [K06085]
  LCK (123635834): tyrosine-protein kinase Lck isoform X1 [K05856; EC 2.7.10.2]
  CDC42 (123635868): cell division control protein 42 homolog [K04393]
  VAV1 (123635877): proto-oncogene vav isoform X1 [K05730]
  TUBB4A (123635959): tubulin beta-4A chain [K07375]
  LRRTM4 (123636456): leucine-rich repeat transmembrane neuronal protein 4 [K28622]
  PTPRS (123636662): receptor-type tyrosine-protein phosphatase S isoform X1 [K06778; EC 3.1.3.48]
  123636875: actin-related protein 2/3 complex subunit 3-like [K05756]
  SPTBN1 (123636920): spectrin beta chain, non-erythrocytic 1 isoform X1 [K06115]
  ACTR2 (123636985): actin-related protein 2 [K17260]
  DOK1 (123637091): docking protein 1 isoform X1 [K14752]
  NCK2 (123637289): cytoplasmic protein NCK2 [K19862]
  123637329: slit 2 [K06839]
  RAPGEF6 (123637738): rap guanine nucleotide exchange factor 6 isoform X1 [K08020]
  LCP2 (123637973): lymphocyte cytosolic protein 2 [K07361]
  SLIT3 (123637979): slit homolog 3 protein [K06850]
  MYLK4 (123638169): myosin light chain kinase family member 4 [K00907; EC 2.7.11.18]
  TUBB2A (123638178): tubulin beta-2A chain [K07375]
  123638179: tubulin beta-2B chain [K07375]
  FGB (123638505): fibrinogen beta chain [K03904]
  FGA (123638506): fibrinogen alpha chain [K03903]
  FGG (123638507): fibrinogen gamma chain [K03905]
  RAPGEF2 (123638526): rap guanine nucleotide exchange factor 2 isoform X1 [K08018]
  123638764: tubulin beta-1 chain-like [K07375]
  123638794: Rap guanine nucleotide exchange factor 2 [K08018]
  123638804: Rap guanine nucleotide exchange factor 2 [K08018]
  MYH9 (123639309): myosin-9 [K10352]
  PPFIA2 (123639478): liprin-alpha-2 isoform X1 [K26226]
  RAP1B (123639540): ras-related protein Rap-1b [K07836]
  GRIP1 (123639544): glutamate receptor-interacting protein 1 [K20251]
  SRGAP1 (123639565): SLIT-ROBO Rho GTPase-activating protein 1 [K07526]
  MYL6B (123639660): myosin light chain 6B isoform X1 [K12751]
  MYL6 (123639661): LOW QUALITY PROTEIN: myosin light polypeptide 6 [K12751]
  ITGA5 (123639686): integrin alpha-5 [K06484]
  PIK3R2 (123639706): phosphatidylinositol 3-kinase regulatory subunit beta [K02649]
  CNTN1 (123639852): contactin-1 [K06759]
  PTPN6 (123640090): tyrosine-protein phosphatase non-receptor type 6 isoform X1 [K05697; EC 3.1.3.48]
  TUBA8 (123640169): tubulin alpha-8 chain [K07374]
  ERC1 (123640196): ELKS/Rab6-interacting/CAST family member 1 isoform X1 [K16072]
  SCN8A (123640358): LOW QUALITY PROTEIN: sodium channel protein type 8 subunit alpha [K04840]
  TUBA1C (123640420): tubulin alpha-1C chain [K07374]
  123640422: tubulin alpha-1A chain [K07374]
  123640424: tubulin alpha-1B chain [K07374]
  KCNA1 (123640715): potassium voltage-gated channel subfamily A member 1 [K04874]
  KCNA6 (123640717): potassium voltage-gated channel subfamily A member 6 [K04879]
  MAPK12 (123640770): mitogen-activated protein kinase 12 [K04441; EC 2.7.11.24]
  MAPK11 (123640771): mitogen-activated protein kinase 11 isoform X1 [K04441; EC 2.7.11.24]
  GLDN (123640914): gliomedin [K16364]
  JAM3 (123641138): junctional adhesion molecule C [K06785]
  ESAM (123641189): endothelial cell-selective adhesion molecule [K06787]
  ROBO3 (123641192): roundabout homolog 3 [K06755]
  ROBO4 (123641193): roundabout homolog 4 isoform X1 [K06784]
  CLMP (123641223): adipocyte-specific adhesion molecule [K06789]
  CRTAM (123641229): cytotoxic and regulatory T-cell molecule [K16361]
  NECTIN1 (123641466): nectin-1 isoform X1 [K06081]
  JAML (123641524): junctional adhesion molecule-like [K28137]
  CADM1 (123641640): cell adhesion molecule 1 isoform X1 [K06781]
  SLITRK3 (123641663): SLIT and NTRK-like protein 3 [K25834]
  NCAM1 (123641672): neural cell adhesion molecule 1 [K06491]
  KCNA4 (123641715): potassium voltage-gated channel subfamily A member 4 [K04877]
  RDX (123641723): radixin isoform X1 [K05762]
  LRRC4C (123641740): leucine-rich repeat-containing protein 4C [K07523]
  TRPC6 (123641990): short transient receptor potential channel 6 [K04969]
  TIGIT (123642055): T-cell immunoreceptor with Ig and ITIM domains [K16350]
  PAK1 (123642301): serine/threonine-protein kinase PAK 1 [K04409; EC 2.7.11.1]
  CADM2 (123642541): cell adhesion molecule 2 isoform X1 [K06782]
  TRAF6 (123642600): TNF receptor-associated factor 6 [K03175; EC 2.3.2.27]
  NCAM2 (123642603): neural cell adhesion molecule 2 isoform X1 [K06491]
  KIRREL3 (123642616): kin of IRRE-like protein 3 [K25874]
  PPFIA1 (123642795): liprin-alpha-1 isoform X1 [K26226]
  LRFN4 (123642872): leucine-rich repeat and fibronectin type-III domain-containing protein 4 [K16357]
  SPTBN2 (123642877): spectrin beta chain, non-erythrocytic 2 isoform X1 [K23932]
  MAP2 (123643208): microtubule-associated protein 2 isoform X1 [K10430]
  ARPC2 (123643505): actin-related protein 2/3 complex subunit 2 [K05758]
  123643616: transforming protein RhoA-like [K04513]
  ITGA4 (123643670): integrin alpha-4 [K06483]
  ACTR3 (123643747): actin-related protein 3 [K18584]
  AKT1 (123643797): RAC-alpha serine/threonine-protein kinase [K04456; EC 2.7.11.1]
  INPP5D (123643825): phosphatidylinositol 3,4,5-trisphosphate 5-phosphatase 1 [K03084; EC 3.1.3.86]
  CD28 (123643862): T-cell-specific surface glycoprotein CD28 isoform X1 [K06470]
  TUBA4A (123643981): tubulin alpha-4A chain [K07374]
  NRP2 (123644032): neuropilin-2 isoform X1 [K06819]
  KCNQ3 (123644312): potassium voltage-gated channel subfamily KQT member 3 [K04928]
  MTSS1 (123644435): protein MTSS 1 isoform X1 [K20128]
  PMP2 (123644532): myelin P2 protein [K24977]
  PTK2 (123644599): focal adhesion kinase 1 isoform X1 [K05725; EC 2.7.10.2]
  LYN (123644610): tyrosine-protein kinase Lyn isoform X1 [K05854; EC 2.7.10.2]
  TJP1 (123645034): tight junction protein ZO-1 isoform X1 [K05701]
  IQGAP1 (123645104): ras GTPase-activating-like protein IQGAP1 [K16848]
  NTRK3 (123645162): NT-3 growth factor receptor isoform X1 [K05101; EC 2.7.10.1]
  PTPRD (123645690): receptor-type tyrosine-protein phosphatase delta [K06777; EC 3.1.3.48]
  VAV2 (123645814): guanine nucleotide exchange factor VAV2 [K05730]
  TJP2 (123645886): LOW QUALITY PROTEIN: tight junction protein ZO-2 [K06098]
  TUBB4B (123645993): tubulin beta-4B chain [K07375]
  ARPC5L (123646053): actin-related protein 2/3 complex subunit 5-like protein isoform X1 [K05754]
  SPTAN1 (123646399): spectrin alpha chain, non-erythrocytic 1 isoform X1 [K06114]
  ABL1 (123646592): tyrosine-protein kinase ABL1 isoform X1 [K06619; EC 2.7.10.2]
  MPDZ (123646698): multiple PDZ domain protein isoform X1 [K06095]
  PTPRZ1 (123646904): receptor-type tyrosine-protein phosphatase zeta [K08114; EC 3.1.3.48]
  MAGI2 (123646972): membrane-associated guanylate kinase, WW and PDZ domain-containing protein 2 [K05629]
  ACTR3B (123647054): actin-related protein 3B isoform X1 [K18584]
  PALS2 (123647117): protein PALS2 [K28619]
  PLXNA4 (123647328): plexin-A4 isoform X1 [K06820]
  ACTN1 (123647516): alpha-actinin-1 isoform X1 [K05699]
  CNTNAP2 (123647564): contactin-associated protein-like 2 isoform X1 [K07380]
  WASL (123647694): neural Wiskott-Aldrich syndrome protein [K23612]
  NRCAM (123647707): neuronal cell adhesion molecule isoform X1 [K06756]
  RASA1 (123648443): ras GTPase-activating protein 1 isoform X1 [K04352]
  TRIO (123648486): triple functional domain protein isoform X1 [K08810; EC 2.7.11.1]
  PIK3R1 (123648578): phosphatidylinositol 3-kinase regulatory subunit alpha isoform X1 [K02649]
  SLITRK5 (123648790): SLIT and NTRK-like protein 5 isoform X1 [K25836]
  SLITRK1 (123648856): SLIT and NTRK-like protein 1 [K25832]
  FOXO1 (123649234): forkhead box protein O1 [K07201]
  LMO7 (123649467): LIM domain only protein 7 isoform X1 [K06084]
  SLITRK6 (123649477): SLIT and NTRK-like protein 6 [K25837]
  ARF6 (123649488): ADP-ribosylation factor 6 [K07941]
  123649731: slit 1 [K06838]
  LRFN5 (123649823): leucine-rich repeat and fibronectin type-III domain-containing protein 5 isoform X1 [K16358]
  ANK3 (123650207): ankyrin-3 isoform X1 [K09259]
  VCL (123650282): vinculin isoform X1 [K05700]
  SORBS1 (123650348): sorbin and SH3 domain-containing protein 1 isoform X1 [K06086]
  UNC5B (123650354): netrin receptor UNC5B isoform X1 [K07521]
  MAPK8 (123650465): mitogen-activated protein kinase 8 isoform X1 [K04440; EC 2.7.11.24]
  BAIAP2 (123650678): brain-specific angiogenesis inhibitor 1-associated protein 2 isoform X1 [K05627]
  ACTG1 (123650686): actin, cytoplasmic 2 [K05692]
  GRB2 (123650792): growth factor receptor-bound protein 2 [K04364]
  CASKIN2 (123650794): caskin-2 isoform X1 [K21952]
  NLGN2 (123650871): LOW QUALITY PROTEIN: neuroligin-2 [K07378]
  MYH10 (123650937): myosin-10 [K10352]
  NTN1 (123650943): netrin-1 [K06843]

## Compounds on the reference map, across all species
Calcium cation; D-myo-Inositol 1,4,5-trisphosphate; D-Galactosyl-N-acetyl-D-galactosaminyl-(N-acetylneuraminyl)-D-galactosyl-D-glucosylceramide; N-Acetylneuraminyl-D-galactosyl-N-acetyl-D-galactosaminyl-(N-acetylneuraminyl)-D-galactosyl-D-glucosylceramide; GT1b; GD1b

## Related pathways
  Ras signaling pathway; NF-kappa B signaling pathway; Axon guidance; Focal adhesion; Cell adhesion molecule (CAM) interaction; Adherens junction; Tight junction; T cell receptor signaling pathway; Leukocyte transendothelial migration; Regulation of actin cytoskeleton
